S-adenosyl-L-methionine biosynthesis in Trujillonella endophytica

Class: Amino-acid biosynthesis. Proteins placed by automatic annotation (unreviewed entries).

Sub-pathway: S-adenosyl-L-methionine from L-methionine
Step 1 of 1: methionine adenosyltransferase (EC 2.5.1.6). Genes: metK (SAMN05660991_02495, A0A1H8TWC1)
  L-methionine + ATP + H2O = S-adenosyl-L-methionine + phosphate + diphosphate [RHEA:21080]
